Phenylacetate degradation in Hafnia paralvei

Class: Aromatic compound metabolism. Proteins placed by automatic annotation (unreviewed entries).

Member: phenylacetate--CoA ligase (EC 6.2.1.30). Genes: paaF (CJD50_00700, A0A2A2MGT0)
  2-phenylacetate + ATP + CoA = phenylacetyl-CoA + AMP + diphosphate [RHEA:20956]
